One subsystem of ecYeastGEM (ecModels, model), a genome-scale metabolic model of Saccharomyces cerevisiae S288C: 231 reactions and 107 genes (part 2 of 2).

103. phosphoribosylpyrophosphate synthetase (No2)
   pmet_r_0916 + 0.00042088 prot_P32895 + 0.00042088 prot_P38689 => AMP + H+ + PRPP  (cytoplasm)
   Genes: PRS1 and PRS3

104. phosphoribosylpyrophosphate synthetase (No3)
   pmet_r_0916 + 0.00042088 prot_P32895 + 0.00042088 prot_P38063 => AMP + H+ + PRPP  (cytoplasm)
   Genes: PRS1 and PRS4

105. phosphoribosylpyrophosphate synthetase (No4)
   pmet_r_0916 + 0.00042088 prot_P38620 + 0.00042088 prot_Q12265 => AMP + H+ + PRPP  (cytoplasm)
   Genes: PRS2 and PRS5

106. phosphoribosylpyrophosphate synthetase (No5)
   pmet_r_0916 + 0.00042088 prot_P38063 + 0.00042088 prot_Q12265 => AMP + H+ + PRPP  (cytoplasm)
   Genes: PRS4 and PRS5

107. transketolase 1 (arm)
   D-xylulose 5-phosphate + ribose-5-phosphate => pmet_r_1049  (cytoplasm)
   Genes: TKL2 or TKL1

108. transketolase 1 (No1)
   pmet_r_1049 + 4.0258e-06 prot_P33315 => glyceraldehyde 3-phosphate + sedoheptulose 7-phosphate  (cytoplasm)
   Genes: TKL2

109. glyceraldehyde-3-phosphate dehydrogenase (arm)
   glyceraldehyde 3-phosphate + NAD + phosphate => pmet_r_0486  (cytoplasm)
   Genes: TDH3 or TDH1 or TDH2

110. glyceraldehyde-3-phosphate dehydrogenase (No1)
   pmet_r_0486 + 3.0525e-05 prot_P00359 => 1,3-bisphospho-D-glycerate + H+ + NADH  (cytoplasm)
   Genes: TDH3

111. diphosphoglyceromutase (No1)
   1,3-bisphospho-D-glycerate + 4.8225e-07 prot_P00950 => 2,3-bisphospho-D-glyceric acid + H+  (cytoplasm)
   Genes: GPM1

112. diphosphoglyceromutase (reversible) (No1)
   2,3-bisphospho-D-glyceric acid + H+ + 4.8225e-07 prot_P00950 => 1,3-bisphospho-D-glycerate  (cytoplasm)
   Genes: GPM1

113. phosphoglycerate kinase (No1)
   1,3-bisphospho-D-glycerate + ADP + 5.1757e-07 prot_P00560 => 3-phosphonato-D-glycerate(3-) + ATP  (cytoplasm)
   Genes: PGK1

114. phosphoglycerate dehydrogenase (arm)
   3-phosphonato-D-glycerate(3-) + NAD => pmet_r_0891  (cytoplasm)
   Genes: SER3 or SER33

115. phosphoglycerate dehydrogenase (No1)
   pmet_r_0891 + 8.9318e-07 prot_P40054 => 3-phospho-hydroxypyruvate + H+ + NADH  (cytoplasm)
   Genes: SER3

116. phosphoglycerate dehydrogenase (No2)
   pmet_r_0891 + 8.9318e-07 prot_P40510 => 3-phospho-hydroxypyruvate + H+ + NADH  (cytoplasm)
   Genes: SER33

117. phosphoglycerate mutase (arm)
   3-phosphonato-D-glycerate(3-) => pmet_r_0893  (cytoplasm)
   Genes: YOR283W or GPM1

118. phosphoglycerate mutase (No1)
   pmet_r_0893 + 3.3347e-07 prot_Q12040 => 2-phospho-D-glyceric acid  (cytoplasm)
   Genes: YOR283W

119. enolase (arm)
   2-phospho-D-glyceric acid => pmet_r_0366  (cytoplasm)
   Genes: ERR2 or ENO1 or ENO2 or ERR3 or ERR1

120. enolase (No1)
   pmet_r_0366 + 1.2077e-06 prot_P0CX11 => H2O + phosphoenolpyruvate  (cytoplasm)
   Genes: ERR2

121. enolase (reversible) (arm)
   H2O + phosphoenolpyruvate => pmet_r_0366_REV  (cytoplasm)
   Genes: ERR2 or ENO1 or ENO2 or ERR3 or ERR1

122. enolase (reversible) (No1)
   8.1531e-06 prot_P0CX11 + pmet_r_0366_REV => 2-phospho-D-glyceric acid  (cytoplasm)
   Genes: ERR2

123. phosphoglycerate mutase (reversible) (arm)
   2-phospho-D-glyceric acid => pmet_r_0893_REV  (cytoplasm)
   Genes: YOR283W or GPM1

124. phosphoglycerate mutase (reversible) (No1)
   3.3347e-07 prot_Q12040 + pmet_r_0893_REV => 3-phosphonato-D-glycerate(3-)  (cytoplasm)
   Genes: YOR283W

125. phosphoglycerate kinase (reversible) (No1)
   3-phosphonato-D-glycerate(3-) + ATP + 5.1757e-07 prot_P00560 => 1,3-bisphospho-D-glycerate + ADP  (cytoplasm)
   Genes: PGK1

126. glyceraldehyde-3-phosphate dehydrogenase (reversible) (arm)
   1,3-bisphospho-D-glycerate + H+ + NADH => pmet_r_0486_REV  (cytoplasm)
   Genes: TDH3 or TDH1 or TDH2

127. glyceraldehyde-3-phosphate dehydrogenase (reversible) (No1)
   3.0525e-05 prot_P00359 + pmet_r_0486_REV => glyceraldehyde 3-phosphate + NAD + phosphate  (cytoplasm)
   Genes: TDH3

128. transaldolase (arm)
   glyceraldehyde 3-phosphate + sedoheptulose 7-phosphate => pmet_r_1048  (cytoplasm)
   Genes: NQM1 or TAL1

129. transaldolase (No1)
   pmet_r_1048 + 2.1368e-05 prot_P53228 => D-erythrose 4-phosphate + D-fructose 6-phosphate  (cytoplasm)
   Genes: NQM1

130. transketolase 2 (arm)
   D-erythrose 4-phosphate + D-xylulose 5-phosphate => pmet_r_1050  (cytoplasm)
   Genes: TKL2 or TKL1

131. transketolase 2 (No1)
   4.0258e-06 prot_P33315 + pmet_r_1050 => D-fructose 6-phosphate + glyceraldehyde 3-phosphate  (cytoplasm)
   Genes: TKL2

132. phosphofructokinase (arm)
   ATP + D-fructose 6-phosphate => pmet_r_0886  (cytoplasm)
   Genes: PFK2 or (PFK1 and PFK2)

133. phosphofructokinase (No1)
   pmet_r_0886 + 7.7809e-07 prot_P16862 => ADP + D-fructose 1,6-bisphosphate + H+  (cytoplasm)
   Genes: PFK2

134. fructose-bisphosphatase (No1)
   D-fructose 1,6-bisphosphate + H2O + 3.9853e-06 prot_P09201 => D-fructose 6-phosphate + phosphate  (cytoplasm)
   Genes: FBP1

135. glucose-6-phosphate isomerase (reversible) (No1)
   D-fructose 6-phosphate + 4.0552e-07 prot_P12709 => D-glucose 6-phosphate  (cytoplasm)
   Genes: PGI1

136. glucose-6-phosphate isomerase (No1)
   D-glucose 6-phosphate + 4.0552e-07 prot_P12709 => D-fructose 6-phosphate  (cytoplasm)
   Genes: PGI1

137. transaldolase (reversible) (arm)
   D-erythrose 4-phosphate + D-fructose 6-phosphate => pmet_r_1048_REV  (cytoplasm)
   Genes: NQM1 or TAL1

138. transaldolase (reversible) (No1)
   1.213e-05 prot_P53228 + pmet_r_1048_REV => glyceraldehyde 3-phosphate + sedoheptulose 7-phosphate  (cytoplasm)
   Genes: NQM1

139. fructose-bisphosphate aldolase (reversible) (No1)
   dihydroxyacetone phosphate + glyceraldehyde 3-phosphate + 8.547e-06 prot_P14540 => D-fructose 1,6-bisphosphate  (cytoplasm)
   Genes: FBA1

140. fructose-bisphosphate aldolase (No1)
   D-fructose 1,6-bisphosphate + 8.547e-06 prot_P14540 => dihydroxyacetone phosphate + glyceraldehyde 3-phosphate  (cytoplasm)
   Genes: FBA1

141. triose-phosphate isomerase (No1)
   dihydroxyacetone phosphate + 3.2067e-08 prot_P00942 => glyceraldehyde 3-phosphate  (cytoplasm)
   Genes: TPI1

142. transketolase 1 (reversible) (arm)
   glyceraldehyde 3-phosphate + sedoheptulose 7-phosphate => pmet_r_1049_REV  (cytoplasm)
   Genes: TKL2 or TKL1

143. transketolase 1 (reversible) (No1)
   4.0258e-06 prot_P33315 + pmet_r_1049_REV => D-xylulose 5-phosphate + ribose-5-phosphate  (cytoplasm)
   Genes: TKL2

144. ribulose 5-phosphate 3-epimerase (reversible) (No1)
   D-xylulose 5-phosphate + 2.4474e-06 prot_P46969 => D-ribulose 5-phosphate  (cytoplasm)
   Genes: RPE1

145. ribulose 5-phosphate 3-epimerase (No1)
   D-ribulose 5-phosphate + 2.4474e-06 prot_P46969 => D-xylulose 5-phosphate  (cytoplasm)
   Genes: RPE1

146. ribose-5-phosphate isomerase (reversible) (No1)
   ribose-5-phosphate + 2.8935e-05 prot_Q12189 => D-ribulose 5-phosphate  (cytoplasm)
   Genes: RKI1

147. transketolase 1 (reversible) (No2)
   4.0258e-06 prot_P23254 + pmet_r_1049_REV => D-xylulose 5-phosphate + ribose-5-phosphate  (cytoplasm)
   Genes: TKL1

148. transketolase 2 (reversible) (arm)
   D-fructose 6-phosphate + glyceraldehyde 3-phosphate => pmet_r_1050_REV  (cytoplasm)
   Genes: TKL2 or TKL1

149. transketolase 2 (reversible) (No1)
   4.0258e-06 prot_P33315 + pmet_r_1050_REV => D-erythrose 4-phosphate + D-xylulose 5-phosphate  (cytoplasm)
   Genes: TKL2

150. sedoheptulose 1,7-bisphosphate D-glyceraldehyde-3-phosphate-lyase (reversible) (No1)
   D-erythrose 4-phosphate + dihydroxyacetone phosphate => sedoheptulose 1,7-bisphosphate  (cytoplasm)
   Genes: FBA1

151. sedoheptulose 1,7-bisphosphate D-glyceraldehyde-3-phosphate-lyase (No1)
   sedoheptulose 1,7-bisphosphate => D-erythrose 4-phosphate + dihydroxyacetone phosphate  (cytoplasm)
   Genes: FBA1

152. D-fructose 1-phosphate D-glyceraldehyde-3-phosphate-lyase (reversible) (No1)
   D-glyceraldehyde + dihydroxyacetone phosphate => D-fructose 1-phosphate  (cytoplasm)
   Genes: FBA1

153. D-fructose 1-phosphate D-glyceraldehyde-3-phosphate-lyase (No1)
   D-fructose 1-phosphate => D-glyceraldehyde + dihydroxyacetone phosphate  (cytoplasm)
   Genes: FBA1

154. sedoheptulose bisphosphatase (No1)
   H2O + sedoheptulose 1,7-bisphosphate + 6.6138e-05 prot_P36136 => phosphate + sedoheptulose 7-phosphate  (cytoplasm)
   Genes: SHB17

155. phosphofructokinase (s7p) (arm)
   ATP + sedoheptulose 7-phosphate => pmet_r_0887  (cytoplasm)
   Genes: PFK2 or (PFK1 and PFK2)

156. phosphofructokinase (s7p) (No1)
   7.7809e-07 prot_P16862 + pmet_r_0887 => ADP + H+ + sedoheptulose 1,7-bisphosphate  (cytoplasm)
   Genes: PFK2

157. phosphofructokinase (s7p) (No2)
   4.3268e-07 prot_P16862 + 4.3268e-07 prot_P16861 + pmet_r_0887 => ADP + H+ + sedoheptulose 1,7-bisphosphate  (cytoplasm)
   Genes: PFK1 and PFK2

158. transketolase 2 (reversible) (No2)
   4.0258e-06 prot_P23254 + pmet_r_1050_REV => D-erythrose 4-phosphate + D-xylulose 5-phosphate  (cytoplasm)
   Genes: TKL1

159. triose-phosphate isomerase (reversible) (No1)
   glyceraldehyde 3-phosphate + 3.2067e-08 prot_P00942 => dihydroxyacetone phosphate  (cytoplasm)
   Genes: TPI1

160. transaldolase (reversible) (No2)
   3.7037e-06 prot_P15019 + pmet_r_1048_REV => glyceraldehyde 3-phosphate + sedoheptulose 7-phosphate  (cytoplasm)
   Genes: TAL1

161. phosphofructokinase (No2)
   pmet_r_0886 + 4.3268e-07 prot_P16862 + 4.3268e-07 prot_P16861 => ADP + D-fructose 1,6-bisphosphate + H+  (cytoplasm)
   Genes: PFK1 and PFK2

162. transketolase 2 (No2)
   4.0258e-06 prot_P23254 + pmet_r_1050 => D-fructose 6-phosphate + glyceraldehyde 3-phosphate  (cytoplasm)
   Genes: TKL1

163. transaldolase (No2)
   pmet_r_1048 + 7.8027e-06 prot_P15019 => D-erythrose 4-phosphate + D-fructose 6-phosphate  (cytoplasm)
   Genes: TAL1

164. glyceraldehyde-3-phosphate dehydrogenase (reversible) (No2)
   9.57854e-06 prot_P00360 + pmet_r_0486_REV => glyceraldehyde 3-phosphate + NAD + phosphate  (cytoplasm)
   Genes: TDH1

165. glyceraldehyde-3-phosphate dehydrogenase (reversible) (No3)
   1.66334e-05 prot_P00358 + pmet_r_0486_REV => glyceraldehyde 3-phosphate + NAD + phosphate  (cytoplasm)
   Genes: TDH2

166. phosphoglycerate mutase (reversible) (No2)
   4.8225e-07 prot_P00950 + pmet_r_0893_REV => 3-phosphonato-D-glycerate(3-)  (cytoplasm)
   Genes: GPM1

167. enolase (reversible) (No2)
   1.20773e-06 prot_P00924 + pmet_r_0366_REV => 2-phospho-D-glyceric acid  (cytoplasm)
   Genes: ENO1

168. enolase (reversible) (No3)
   3.9124e-06 prot_P00925 + pmet_r_0366_REV => 2-phospho-D-glyceric acid  (cytoplasm)
   Genes: ENO2

169. enolase (reversible) (No4)
   8.1531e-06 prot_P42222 + pmet_r_0366_REV => 2-phospho-D-glyceric acid  (cytoplasm)
   Genes: ERR3

170. enolase (reversible) (No5)
   8.1531e-06 prot_P0CX10 + pmet_r_0366_REV => 2-phospho-D-glyceric acid  (cytoplasm)
   Genes: ERR1

171. enolase (No2)
   pmet_r_0366 + 1.20773e-06 prot_P00924 => H2O + phosphoenolpyruvate  (cytoplasm)
   Genes: ENO1

172. enolase (No3)
   pmet_r_0366 + 3.9124e-06 prot_P00925 => H2O + phosphoenolpyruvate  (cytoplasm)
   Genes: ENO2

173. enolase (No4)
   pmet_r_0366 + 1.2077e-06 prot_P42222 => H2O + phosphoenolpyruvate  (cytoplasm)
   Genes: ERR3

174. enolase (No5)
   pmet_r_0366 + 1.2077e-06 prot_P0CX10 => H2O + phosphoenolpyruvate  (cytoplasm)
   Genes: ERR1

175. phosphoglycerate mutase (No2)
   4.8225e-07 prot_P00950 + pmet_r_0893 => 2-phospho-D-glyceric acid  (cytoplasm)
   Genes: GPM1

176. glyceraldehyde-3-phosphate dehydrogenase (No2)
   pmet_r_0486 + 9.57854e-06 prot_P00360 => 1,3-bisphospho-D-glycerate + H+ + NADH  (cytoplasm)
   Genes: TDH1

177. glyceraldehyde-3-phosphate dehydrogenase (No3)
   pmet_r_0486 + 1.66334e-05 prot_P00358 => 1,3-bisphospho-D-glycerate + H+ + NADH  (cytoplasm)
   Genes: TDH2

178. transketolase 1 (No2)
   pmet_r_1049 + 4.0258e-06 prot_P23254 => glyceraldehyde 3-phosphate + sedoheptulose 7-phosphate  (cytoplasm)
   Genes: TKL1

179. phosphogluconate dehydrogenase (No2)
   pmet_r_0889 + 7.6313e-06 prot_P38720 => carbon dioxide + D-ribulose 5-phosphate + NADPH  (cytoplasm)
   Genes: GND1

180. 6-phosphogluconolactonase (No2)
   pmet_r_0091 + 2.7778e-05 prot_P38858 => 6-phospho-D-gluconate + H+  (cytoplasm)
   Genes: SOL3

181. 5,10-methylenetetrahydrofolate reductase (NADPH) (No2)
   pmet_r_0080 + 1.7361e-06 prot_P46151 => 5-methyltetrahydrofolate + NADP(+)  (cytoplasm)
   Genes: MET12

182. L-serine deaminase (No1)
   L-serine + 6.9444e-05 prot_P25379 => ammonium + pyruvate  (cytoplasm)
   Genes: CHA1

183. cis-aconitate(3-) to isocitrate (reversible) (No1)
   isocitrate + 1.9384e-06 prot_P19414 => cis-aconitate + H2O  (cytoplasm)
   Genes: ACO1

184. cis-aconitate(3-) to isocitrate (No1)
   cis-aconitate + H2O + 9.692e-07 prot_P19414 => isocitrate  (cytoplasm)
   Genes: ACO1

185. citrate to cis-aconitate(3-), cytoplasmic (reversible) (No1)
   cis-aconitate + H2O + 9.692e-07 prot_P19414 => citrate  (cytoplasm)
   Genes: ACO1

186. citrate to cis-aconitate(3-), cytoplasmic (No1)
   citrate + 9.692e-07 prot_P19414 => cis-aconitate + H2O  (cytoplasm)
   Genes: ACO1

187. phosphoserine phosphatase (L-serine) (No1)
   3-phospho-serine + H2O + 3.4549e-07 prot_P42941 => L-serine + phosphate  (cytoplasm)
   Genes: SER2

188. malate dehydrogenase, cytoplasmic (reversible) (No1)
   H+ + NADH + oxaloacetate + 3.2413e-08 prot_P22133 => (S)-malate + NAD  (cytoplasm)
   Genes: MDH2

189. fumarase, cytoplasmic (reversible) (No1)
   (S)-malate + 2.6838e-07 prot_P08417 => fumarate + H2O  (cytoplasm)
   Genes: FUM1

190. fumarase, cytoplasmic (No1)
   fumarate + H2O + 2.6838e-07 prot_P08417 => (S)-malate  (cytoplasm)
   Genes: FUM1

191. pyruvate carboxylase (No2)
   pmet_r_0958 + 4.6296e-06 prot_P11154 => ADP + H+ + oxaloacetate + phosphate  (cytoplasm)
   Genes: PYC1

192. pyruvate kinase (No2)
   pmet_r_0962 + 1.1973e-06 prot_P52489 => ATP + pyruvate  (cytoplasm)
   Genes: PYK2

193. malate synthase (No2)
   pmet_r_0716 + 1.4468e-05 prot_P30952 => (S)-malate + coenzyme A + H+  (cytoplasm)
   Genes: MLS1

194. acetyl-CoA synthetase (No2)
   pmet_r_0112 + 4.4516e-06 prot_P52910 => acetyl-CoA + AMP + diphosphate  (cytoplasm)
   Genes: ACS2

195. dihydroxyacetone kinase (arm)
   ATP + glycerone => pmet_r_0354  (cytoplasm)
   Genes: DAK2 or DAK1

196. dihydroxyacetone kinase (No1)
   pmet_r_0354 + 1.1564e-05 prot_P43550 => ADP + dihydroxyacetone phosphate + H+  (cytoplasm)
   Genes: DAK2

197. dihydroxyacetone kinase (No2)
   pmet_r_0354 + 1.1564e-05 prot_P54838 => ADP + dihydroxyacetone phosphate + H+  (cytoplasm)
   Genes: DAK1

198. hexokinase (D-fructose:ATP) (arm)
   ATP + D-fructose => pmet_r_0533  (cytoplasm)
   Genes: NGK1 or HXK1 or HXK2

199. hexokinase (D-fructose:ATP) (No1)
   pmet_r_0533 + 4.4587e-06 prot_Q06204 => ADP + D-fructose 6-phosphate + H+  (cytoplasm)
   Genes: NGK1

200. hexokinase (D-fructose:ATP) (No2)
   pmet_r_0533 + 1.0138e-06 prot_P04806 => ADP + D-fructose 6-phosphate + H+  (cytoplasm)
   Genes: HXK1

201. hexokinase (D-fructose:ATP) (No3)
   pmet_r_0533 + 2.1924e-06 prot_P04807 => ADP + D-fructose 6-phosphate + H+  (cytoplasm)
   Genes: HXK2

202. hexokinase (D-glucose:ATP) (arm)
   ATP + D-glucose => pmet_r_0534  (cytoplasm)
   Genes: NGK1 or GLK1 or HXK1 or HXK2 or EMI2

203. hexokinase (D-glucose:ATP) (No1)
   0.00016633 prot_Q06204 + pmet_r_0534 => ADP + D-glucose 6-phosphate + H+  (cytoplasm)
   Genes: NGK1

204. hexokinase (D-glucose:ATP) (No2)
   pmet_r_0534 + 1.0138e-06 prot_P17709 => ADP + D-glucose 6-phosphate + H+  (cytoplasm)
   Genes: GLK1

205. hexokinase (D-glucose:ATP) (No3)
   1.0138e-06 prot_P04806 + pmet_r_0534 => ADP + D-glucose 6-phosphate + H+  (cytoplasm)
   Genes: HXK1

206. hexokinase (D-glucose:ATP) (No4)
   2.1924e-06 prot_P04807 + pmet_r_0534 => ADP + D-glucose 6-phosphate + H+  (cytoplasm)
   Genes: HXK2

207. hexokinase (D-glucose:ATP) (No5)
   pmet_r_0534 + 1.8618e-07 prot_Q04409 => ADP + D-glucose 6-phosphate + H+  (cytoplasm)
   Genes: EMI2

208. hexokinase (D-mannose:ATP) (arm)
   ATP + D-mannose => pmet_r_0535  (cytoplasm)
   Genes: NGK1 or HXK1 or HXK2

209. hexokinase (D-mannose:ATP) (No1)
   4.4587e-06 prot_Q06204 + pmet_r_0535 => ADP + D-mannose 6-phosphate + H+  (cytoplasm)
   Genes: NGK1

210. hexokinase (D-mannose:ATP) (No2)
   1.0138e-06 prot_P04806 + pmet_r_0535 => ADP + D-mannose 6-phosphate + H+  (cytoplasm)
   Genes: HXK1

211. hexokinase (D-mannose:ATP) (No3)
   2.1924e-06 prot_P04807 + pmet_r_0535 => ADP + D-mannose 6-phosphate + H+  (cytoplasm)
   Genes: HXK2

212. isocitrate dehydrogenase (NADP+), peroxisomal (No1)
   isocitrate [peroxisome] + NADP(+) [peroxisome] + 4.7646e-06 prot_P53982 [cytoplasm] => 2-oxoglutarate [peroxisome] + carbon dioxide [peroxisome] + NADPH [peroxisome]
   Genes: IDP3

213. aspartate transaminase (No1)
   2-oxoglutarate [peroxisome] + L-aspartate [peroxisome] + 8.6266e-07 prot_P23542 [cytoplasm] => L-glutamate [peroxisome] + oxaloacetate [peroxisome]
   Genes: AAT2

214. tyrosine transaminase (No1)
   3-(4-hydroxyphenyl)pyruvate [peroxisome] + L-glutamate [peroxisome] + 4.1459e-07 prot_P23542 [cytoplasm] => 2-oxoglutarate [peroxisome] + L-tyrosine [peroxisome]
   Genes: AAT2

215. L-erythro-4-hydroxyglutamate:2-oxoglutarate aminotransferase (No1)
   2-oxoglutarate [peroxisome] + erythro-4-hydroxy-L-glutamic acid [peroxisome] + 8.6266e-07 prot_P23542 [cytoplasm] => 4-hydroxy-2-oxoglutarate [peroxisome] + L-glutamate [peroxisome]
   Genes: AAT2

216. aspartate transaminase (reversible) (No1)
   L-glutamate [peroxisome] + oxaloacetate [peroxisome] + 4.8393e-07 prot_P23542 [cytoplasm] => 2-oxoglutarate [peroxisome] + L-aspartate [peroxisome]
   Genes: AAT2

217. citrate synthase, peroxisomal (No1)
   acetyl-CoA [peroxisome] + H2O [peroxisome] + oxaloacetate [peroxisome] + 2.4802e-05 prot_P08679 [cytoplasm] => citrate [peroxisome] + coenzyme A [peroxisome] + H+ [peroxisome]
   Genes: CIT2

218. malate dehydrogenase, peroxisomal (reversible) (No1)
   H+ [peroxisome] + NADH [peroxisome] + oxaloacetate [peroxisome] + 3.2413e-08 prot_P32419 [cytoplasm] => (S)-malate [peroxisome] + NAD [peroxisome]
   Genes: MDH3

219. malate dehydrogenase, peroxisomal (No1)
   (S)-malate [peroxisome] + NAD [peroxisome] + 1.5432e-05 prot_P32419 [cytoplasm] => H+ [peroxisome] + NADH [peroxisome] + oxaloacetate [peroxisome]
   Genes: MDH3

220. L-threonine deaminase (No1)
   L-threonine + 2.6455e-05 prot_P25379 => 2-oxobutanoate + ammonium  (cytoplasm)
   Genes: CHA1

221. L-threonine deaminase (No1)
   L-threonine [mitochondrion] + 9.6787e-07 prot_P00927 [cytoplasm] => 2-oxobutanoate [mitochondrion] + ammonium [mitochondrion]
   Genes: ILV1

222. malate synthase (No1)
   acetyl-CoA [peroxisome] + glyoxylate [peroxisome] + H2O [peroxisome] + 1.4468e-05 prot_P30952 [cytoplasm] => (S)-malate [peroxisome] + coenzyme A [peroxisome] + H+ [peroxisome]
   Genes: MLS1

223. methylisocitrate lyase (No1)
   (2S,3R)-3-hydroxybutane-1,2,3-tricarboxylic acid [mitochondrion] + 2.1044e-05 prot_Q12031 [cytoplasm] => pyruvate [mitochondrion] + succinate [mitochondrion]
   Genes: ICL2

224. O-acetylhomoserine (thiol)-lyase (No1)
   methanethiol + O-acetyl-L-homoserine + 1.1574e-06 prot_P06106 => acetate + H+ + L-methionine  (cytoplasm)
   Genes: MET17

225. O-acetylhomoserine (thiol)-lyase (No1)
   hydrogen sulfide + O-acetyl-L-homoserine + 2.3148e-05 prot_P06106 => acetate + L-homocysteine  (cytoplasm)
   Genes: MET17

226. tetrahydrofolate aminomethyltransferase (No1)
   5,10-methenyl-THF [mitochondrion] + H2O [mitochondrion] + 1.6898e-07 prot_P09624 [cytoplasm] + 1.6898e-07 prot_P39726 [cytoplasm] + 1.6898e-07 prot_P48015 [cytoplasm] + 1.6898e-07 prot_P49095 [cytoplasm] => 5-formyltetrahydrofolic acid [mitochondrion] + H+ [mitochondrion]
   Genes: GCV3 and GCV1 and LPD1 and GCV2

227. formaldehyde dehydrogenase (No1)
   formaldehyde + glutathione + NAD + 0.00021701 prot_P32771 => H+ + NADH + S-formylglutathione  (cytoplasm)
   Genes: SFA1

228. S-formylglutathione hydralase (No1)
   H2O + S-formylglutathione + 9.7466e-06 prot_P40363 => formate + glutathione + H+  (cytoplasm)
   Genes: YJL068C

229. formate dehydrogenase (No1)
   formate + NAD + 4.9603e-05 prot_Q08911 => carbon dioxide + NADH  (cytoplasm)
   Genes: FDH1

230. itaconate-CoA ligase (ADP-forming) (No1)
   ATP [mitochondrion] + coenzyme A [mitochondrion] + itaconate [mitochondrion] + 4.7241e-06 prot_P53312 [cytoplasm] + 4.7241e-06 prot_P53598 [cytoplasm] => ADP [mitochondrion] + itaconyl-CoA [mitochondrion] + phosphate [mitochondrion]
   Genes: LSC2 and LSC1

231. itaconate-CoA ligase (ADP-forming) (reversible) (No1)
   ADP [mitochondrion] + itaconyl-CoA [mitochondrion] + phosphate [mitochondrion] + 1.2626e-05 prot_P53312 [cytoplasm] + 1.2626e-05 prot_P53598 [cytoplasm] => ATP [mitochondrion] + coenzyme A [mitochondrion] + itaconate [mitochondrion]
   Genes: LSC2 and LSC1

Subsystem: Carbon metabolism